Transport, extracellular in Eubacterium eligens ATCC 27750 (part 2 of 3)
Subsystem of AGORA2 Eubacterium eligens ATCC 27750, a genome-scale metabolic model of Eubacterium eligens ATCC 27750, version 2.01. It holds 423 reactions and 52 genes.

140. beta-glucuronidase reaction product export Diclofenac (DCFte)
   Diclofenac [cytosol] → Diclofenac [extracellular space]

141. Glucuronate transport in via proton symport Di-N-Desethylamiodarone Glucuronide Conjugate (DDEA_Glc) (DDEA_GLCt2)
   Di-N-Desethylamiodarone Glucuronide Conjugate (DDEA_Glc) [extracellular space] + H+ [extracellular space] → Di-N-Desethylamiodarone Glucuronide Conjugate (DDEA_Glc) [cytosol] + H+ [cytosol]

142. beta-glucuronidase reaction product export Di-N-Desethylamiodarone (DDEA) (DDEAte)
   Di-N-Desethylamiodarone (DDEA) [cytosol] → Di-N-Desethylamiodarone (DDEA) [extracellular space]

143. Glucuronate transport in via proton symport Desmethylastemozole Glucuronide (DES_ASTZL_GLCt2)
   Desmethylastemozole Glucuronide [extracellular space] + H+ [extracellular space] → Desmethylastemozole Glucuronide [cytosol] + H+ [cytosol]

144. beta-glucuronidase reaction product export Desmethylastemizole (DES_ASTZLte)
   Desmethylastemizole [cytosol] → Desmethylastemizole [extracellular space]

145. Gemcitabine (2,2-difluorodeoxycytidine) Purine nucleoside ABC transporter (DFDCYTDabc)
   ATP [cytosol] + Gemcitabine [extracellular space] + H2O [cytosol] → ADP [cytosol] + Gemcitabine [cytosol] + H+ [cytosol] + phosphate [cytosol]

146. 2,2-Difluorodeoxyuridine export (DFDURIte)
   2,2-Difluorodeoxyuridine [cytosol] → 2,2-Difluorodeoxyuridine [extracellular space]

147. Glucuronate transport in via proton symport Digoxin 16-Glucuronide (DIGOXIN_GLCt2)
   Digoxin 16-Glucuronide [extracellular space] + H+ [extracellular space] → Digoxin 16-Glucuronide [cytosol] + H+ [cytosol]

148. beta-glucuronidase reaction product export Digoxin (DIGOXINte)
   Digoxin [cytosol] → Digoxin [extracellular space]

149. Glucuronate transport in via proton symport Deleobuvir Glucuronide (DLB_GLCt2)
   Deleobuvir Glucuronide [extracellular space] + H+ [extracellular space] → Deleobuvir Glucuronide [cytosol] + H+ [cytosol]

150. beta-glucuronidase reaction product export Deleobuvir (DLBte)
   Deleobuvir [cytosol] → Deleobuvir [extracellular space]

151. beta-glucuronidase reaction product export 5-O-Desmethyl Donepezil (DNPZ_5DESte)
   5-O-Desmethyl Donepezil [cytosol] → 5-O-Desmethyl Donepezil [extracellular space]

152. beta-glucuronidase reaction product export 6-O-Desmethyldonepezil (DNPZ_6DESte)
   6-O-Desmethyldonepezil [cytosol] → 6-O-Desmethyldonepezil [extracellular space]

153. Glucuronate transport in via proton symport Donepezil Metabolite M11 (DNPZ_M11t2)
   Donepezil Metabolite M11 [extracellular space] + H+ [extracellular space] → Donepezil Metabolite M11 [cytosol] + H+ [cytosol]

154. Glucuronate transport in via proton symport Donepezil Metabolite M12 (DNPZ_M12t2)
   Donepezil Metabolite M12 [extracellular space] + H+ [extracellular space] → Donepezil Metabolite M12 [cytosol] + H+ [cytosol]

155. Glucuronate transport in via proton symport Donepezil Metabolite M13 (DNPZ_M13t2)
   Donepezil Metabolite M13 [extracellular space] + H+ [extracellular space] → Donepezil Metabolite M13 [cytosol] + H+ [cytosol]

156. Glucuronate transport in via proton symport Donepezil Metabolite M14 (DNPZ_M14t2)
   Donepezil Metabolite M14 [extracellular space] + H+ [extracellular space] → Donepezil Metabolite M14 [cytosol] + H+ [cytosol]

157. beta-glucuronidase reaction product export Donepezil Metabolite M9 (DNPZ_M9te)
   Donepezil Metabolite M9 [cytosol] → Donepezil Metabolite M9 [extracellular space]

158. Glucuronate transport in via proton symport Etravarine Dihydroxylated Glucuronide (DOH_ETR_GLCt2)
   Etravarine Dihydroxylated Glucuronide [extracellular space] + H+ [extracellular space] → Etravarine Dihydroxylated Glucuronide [cytosol] + H+ [cytosol]

159. beta-glucuronidase reaction product export Etravarine Dihydroxylated (M4  M5  M6) (DOH_ETRte)
   Etravarine Dihydroxylated (M4, M5, M6) [cytosol] → Etravarine Dihydroxylated (M4, M5, M6) [extracellular space]

160. Glucuronate transport in via proton symport Dihydroxyvoriconazole Glucuronide (DOH_VCZ_GLCt2)
   Dihydroxyvoriconazole Glucuronide [extracellular space] + H+ [extracellular space] → Dihydroxyvoriconazole Glucuronide [cytosol] + H+ [cytosol]

161. beta-glucuronidase reaction product export Dihydroxyvoriconazole (DOH_VCZte)
   Dihydroxyvoriconazole [cytosol] → Dihydroxyvoriconazole [extracellular space]

162. Glucuronate transport in via proton symport Dextrorphan O-Glucuronide (DXO_GLCt2)
   Dextrorphan O-Glucuronide [extracellular space] + H+ [extracellular space] → Dextrorphan O-Glucuronide [cytosol] + H+ [cytosol]

163. beta-glucuronidase reaction product export Dextrorphan (DXOte)
   Dextrorphan [cytosol] → Dextrorphan [extracellular space]

164. D-Lactate Transport via Proton Symport (D_LACt2)
   H+ [extracellular space] + D-lactate [extracellular space] ⇌ H+ [cytosol] + D-lactate [cytosol]

165. Glucuronate transport in via proton symport Efavirenz Glucuronide (EFV_GLCt2)
   Efavirenz Glucuronide [extracellular space] + H+ [extracellular space] → Efavirenz Glucuronide [cytosol] + H+ [cytosol]

166. beta-glucuronidase reaction product export Efavirenz (EFVte)
   Efavirenz [cytosol] → Efavirenz [extracellular space]

167. Glucuronate transport in via proton symport Eltrombopag Glucuronide (M2) (ELTR_GLCt2)
   Eltrombopag Glucuronide (M2) [extracellular space] + H+ [extracellular space] → Eltrombopag Glucuronide (M2) [cytosol] + H+ [cytosol]

168. Glucuronate transport in via proton symport Eltrombopag M3 (Glucuronide Conjugate) (ELTR_M3t2)
   Eltrombopag M3 (Glucuronide Conjugate) [extracellular space] + H+ [extracellular space] → Eltrombopag M3 (Glucuronide Conjugate) [cytosol] + H+ [cytosol]

169. Glucuronate transport in via proton symport Eltrombopag M4 (Glucuronide Conjugate) (ELTR_M4t2)
   Eltrombopag M4 (Glucuronide Conjugate) [extracellular space] + H+ [extracellular space] → Eltrombopag M4 (Glucuronide Conjugate) [cytosol] + H+ [cytosol]

170. beta-glucuronidase reaction product export Eltrombopag (ELTRte)
   Eltrombopag [cytosol] → Eltrombopag [extracellular space]

171. beta-glucuronidase reaction product export estradiol (ESTRADIOLte)
   Estradiol c [cytosol] → Estradiol c [extracellular space]

172. beta-glucuronidase reaction product export estriol (ESTRIOLte)
   Estriol c [cytosol] → Estriol c [extracellular space]

173. beta-glucuronidase reaction product export estrone (ESTRONEt)
   Estrone cytosol [cytosol] → Estrone cytosol [extracellular space]

174. ethanol reversible transport via proton symport (ETOHt2r)
   Ethanol [extracellular space] + H+ [extracellular space] ⇌ Ethanol [cytosol] + H+ [cytosol]

175. Glucuronate transport in via proton symport Ezetimibe Glucuronide (EZTMB_GLCt2)
   Ezetimibe Glucuronide [extracellular space] + H+ [extracellular space] → Ezetimibe Glucuronide [cytosol] + H+ [cytosol]

176. beta-glucuronidase reaction product export Ezetimibe (EZTMBte)
   Ezetimibe [cytosol] → Ezetimibe [extracellular space]

177. iron (II) transport via ABC system (FE2abc)
   ATP [cytosol] + Fe2+ [extracellular space] + H2O [cytosol] → ADP [cytosol] + Fe2+ [cytosol] + H+ [cytosol] + phosphate [cytosol]
   Genes: g.1895.peg.1768 or g.1895.peg.2275

178. iron (III) transport via ABC system (FE3abc), EC 3.6.3.30
   ATP [cytosol] + Fe3+ [extracellular space] + H2O [cytosol] → ADP [cytosol] + Fe3+ [cytosol] + H+ [cytosol] + phosphate [cytosol]

179. formate transport via diffusion (FORt)
   Formate [extracellular space] ⇌ Formate [cytosol]

180. D-fructose transport via PEP:Pyr PTS (FRUpts)
   D-Fructose [extracellular space] + Phosphoenolpyruvate [cytosol] → D-Fructose 1-phosphate [cytosol] + Pyruvate [cytosol]
   Genes: (g.1895.peg.1374 or g.1895.peg.183) and g.1895.peg.1550 and unknown gene and g.1895.peg.1550 and g.1895.peg.1550

181. fumarate irreversible transport via symport (FUMt2)
   Fumarate [extracellular space] + H+ [extracellular space] → Fumarate [cytosol] + H+ [cytosol]

182. Glucuronate transport in via proton symport fluvstatin-glucuronide (FVSGLUCt2)
   fluvstatin-glucuronide [extracellular space] + H+ [extracellular space] → fluvstatin-glucuronide [cytosol] + H+ [cytosol]

183. Glucuronate transport in via proton symport des-isopropyl-dihydro-fluvastatin-tetranor-glucuronide (FVSTETGLUt2)
   des-isopropyl-dihydro-fluvastatin-tetranor-glucuronide [extracellular space] + H+ [extracellular space] → des-isopropyl-dihydro-fluvastatin-tetranor-glucuronide [cytosol] + H+ [cytosol]

184. beta-glucuronidase reaction product export des-isopropyl-dihydro-fluvastatin-tetranor (FVSTETte)
   des-isopropyl-dihydro-fluvastatin-tetranor [cytosol] → des-isopropyl-dihydro-fluvastatin-tetranor [extracellular space]

185. beta-glucuronidase reaction product export fluvastatin (FVSte)
   fluvastatin [cytosol] → fluvastatin [extracellular space]

186. Galactitol transport via PEP:Pyr PTS (GALTpts)
   galactitol [extracellular space] + Phosphoenolpyruvate [cytosol] → Galactitol 1-phosphate [cytosol] + Pyruvate [cytosol]
   Genes: (g.1895.peg.1374 or g.1895.peg.183) and unknown genes

187. Galactose Transport (Uniport) (GALt1r)
   D-Galactose [extracellular space] ⇌ D-Galactose [cytosol]

188. D-glucosamine transport via PEP:Pyr PTS (GAMpts)
   D-Glucosamine [extracellular space] + Phosphoenolpyruvate [cytosol] → D-Glucosamine 6-phosphate [cytosol] + Pyruvate [cytosol]
   Genes: unknown gene and (g.1895.peg.183 or g.1895.peg.1374)

189. Glucuronate transport in via proton symport glucuronide-conjugate of 3-methoxy-acetaminophen (GLC3MEACPt2)
   glucuronide-conjugate of 3-methoxy-acetaminophen [extracellular space] + H+ [extracellular space] → glucuronide-conjugate of 3-methoxy-acetaminophen [cytosol] + H+ [cytosol]

190. D-gluconate transport via proton symport, reversible (GLCNt2r)
   D-gluconate [extracellular space] + H+ [extracellular space] ⇌ D-gluconate [cytosol] + H+ [cytosol]

191. glucuronate transport in via proton symport (GLCURt2r)
   D-glucuronate [extracellular space] + H+ [extracellular space] ⇌ D-glucuronate [cytosol] + H+ [cytosol]

192. D-glucose transport via ABC system (GLCabc), EC 3.6.3.17
   ATP [cytosol] + D-glucose [extracellular space] + H2O [cytosol] → ADP [cytosol] + D-glucose [cytosol] + H+ [cytosol] + phosphate [cytosol]
   Genes: g.1895.peg.10

193. D-glucose transport via PEP:Pyr PTS (GLCpts)
   D-glucose [extracellular space] + Phosphoenolpyruvate [cytosol] → D-Glucose 6-phosphate [cytosol] + Pyruvate [cytosol]
   Genes: (g.1895.peg.1998 and unknown genes or (g.1895.peg.1998 and unknown gene and (g.1895.peg.183 or g.1895.peg.1374) and unknown genes

194. Glucuronate transport in via proton symport Galantamine Glucuronide (GLTMN_GLCt2)
   Galantamine Glucuronide [extracellular space] + H+ [extracellular space] → Galantamine Glucuronide [cytosol] + H+ [cytosol]

195. beta-glucuronidase reaction product export Galantamine (GLTMNte)
   Galantamine [cytosol] → Galantamine [extracellular space]

196. L-glutamate transport via proton symport, reversible (GLUt2r)
   L-glutamate [extracellular space] + H+ [extracellular space] ⇌ L-glutamate [cytosol] + H+ [cytosol]
   Genes: g.1895.peg.363

197. Glycine betaine transport via proton symport, reversible (GLYBt2r)
   glycine betaine [extracellular space] + H+ [extracellular space] ⇌ glycine betaine [cytosol] + H+ [cytosol]
   Genes: g.1895.peg.1807

198. Glucuronate transport in via proton symport Gemfibrozil 1-O-Beta-Glucuronide (GMFL_GLCt2)
   Gemfibrozil 1-O-Beta-Glucuronide [extracellular space] + H+ [extracellular space] → Gemfibrozil 1-O-Beta-Glucuronide [cytosol] + H+ [cytosol]

199. Glucuronate transport in via proton symport M3 Glucuronide (GMFL_MIII_GLCt2)
   M3 Glucuronide [extracellular space] + H+ [extracellular space] → M3 Glucuronide [cytosol] + H+ [cytosol]

200. beta-glucuronidase reaction product export Gemfibrozil M3 (Benzoic Acid Metabolite) (GMFL_MIIIte)
   Gemfibrozil M3 (Benzoic Acid Metabolite) [cytosol] → Gemfibrozil M3 (Benzoic Acid Metabolite) [extracellular space]

201. Glucuronate transport in via proton symport M2 Glucuronide (GMFL_MII_GLCt2)
   M2 Glucuronide [extracellular space] + H+ [extracellular space] → M2 Glucuronide [cytosol] + H+ [cytosol]

202. beta-glucuronidase reaction product export Gemfibrozil M2 (Benzyl Alcohol Metabolite) (GMFL_MIIte)
   Gemfibrozil M2 (Benzyl Alcohol Metabolite) [cytosol] → Gemfibrozil M2 (Benzyl Alcohol Metabolite) [extracellular space]

203. Glucuronate transport in via proton symport M1 Glucuronide (GMFL_MI_GLCt2)
   M1 Glucuronide [extracellular space] + H+ [extracellular space] → M1 Glucuronide [cytosol] + H+ [cytosol]

204. beta-glucuronidase reaction product export Gemfibrozil M1 (4-Ring Hydroxylated Metabolite) (GMFL_MIte)
   Gemfibrozil M1 (4-Ring Hydroxylated Metabolite) [cytosol] → Gemfibrozil M1 (4-Ring Hydroxylated Metabolite) [extracellular space]

205. beta-glucuronidase reaction product export Gemfibrozil (GMFLte)
   Gemfibrozil [cytosol] → Gemfibrozil [extracellular space]

206. Glucuronate transport in via proton symport glucuronide-thiomethyl-acetaminophen conjugate (GTACMPt2)
   glucuronide-thiomethyl-acetaminophen conjugate [extracellular space] + H+ [extracellular space] → glucuronide-thiomethyl-acetaminophen conjugate [cytosol] + H+ [cytosol]

207. guanine transport in via proton symport (GUAt2)
   Guanine [extracellular space] + H+ [extracellular space] → Guanine [cytosol] + H+ [cytosol]

208. H2O Transport via Diffusion (H2Ot)
   H2O [extracellular space] ⇌ H2O [cytosol]

209. hydrogen transport (H2td)
   Hydrogen [cytosol] ⇌ Hydrogen [extracellular space]

210. Heme transport via ABC system (HEMEti), EC 3.6.3.41
   ATP [cytosol] + H2O [cytosol] + Protoheme [extracellular space] → ADP [cytosol] + H+ [cytosol] + Protoheme [cytosol] + phosphate [cytosol]

211. Mercury (Hg+2) ABC transporter (HG2abc)
   ATP [cytosol] + H2O [cytosol] + Hg2+ [cytosol] → ADP [cytosol] + H+ [cytosol] + Hg2+ [extracellular space] + phosphate [cytosol]
   Genes: g.1895.peg.280 or g.1895.peg.2612 or g.1895.peg.316

212. Glucuronate transport in via proton symport Hesperetin 3 7-Diglucuronide (HST_37_DIGLCt2)
   H+ [extracellular space] + Hesperetin 3,7-Diglucuronide [extracellular space] → H+ [cytosol] + Hesperetin 3,7-Diglucuronide [cytosol]

213. Glucuronate transport in via proton symport Hesperetin 3-O-Glucuronide 7-Sulfate (HST_3GLC_7St2)
   H+ [extracellular space] + Hesperetin 3-O-Glucuronide 7-Sulfate [extracellular space] → H+ [cytosol] + Hesperetin 3-O-Glucuronide 7-Sulfate [cytosol]

214. beta-glucuronidase reaction product export Hesperetin 3-O-Sulfate (HST_3_Ste)
   Hesperetin 3-O-Sulfate [cytosol] → Hesperetin 3-O-Sulfate [extracellular space]

215. Glucuronate transport in via proton symport Hesperetin 7-O-Glucuronide 3-Sulfate (HST_7GLC_3St2)
   H+ [extracellular space] + Hesperetin 7-O-Glucuronide 3-Sulfate [extracellular space] → H+ [cytosol] + Hesperetin 7-O-Glucuronide 3-Sulfate [cytosol]

216. beta-glucuronidase reaction product export Hesperetin 7-O-Sulfate (HST_7_Ste)
   Hesperetin 7-O-Sulfate [cytosol] → Hesperetin 7-O-Sulfate [extracellular space]

217. beta-glucuronidase reaction product export Hesperetin (HSTte)
   Hesperetin [cytosol] → Hesperetin [extracellular space]

218. Hypoxanthine transport irreversible (HYXNti)
   Hypoxanthine [extracellular space] → Hypoxanthine [cytosol]
   Genes: g.1895.peg.4

219. Glucuronate transport in via proton symport ibuprofen acyl glucuronide (IBUPGLUCt2)
   H+ [extracellular space] + ibuprofen acyl glucuronide [extracellular space] → H+ [cytosol] + ibuprofen acyl glucuronide [cytosol]

220. beta-glucuronidase reaction product export ibuprofen-S (IBUP_Ste)
   ibuprofen-S [cytosol] → ibuprofen-S [extracellular space]

221. Glucuronate transport in via proton symport Indomethacin Glucuronide (IMN_GLCt2)
   H+ [extracellular space] + Indomethacin Glucuronide [extracellular space] → H+ [cytosol] + Indomethacin Glucuronide [cytosol]

222. beta-glucuronidase reaction product export Indomethacin (IMNte)
   Indomethacin [cytosol] → Indomethacin [extracellular space]

223. Glucuronate transport in via proton symport Indanyl Glucuronide M1 (INV_M1t2)
   H+ [extracellular space] + Indanyl Glucuronide M1 [extracellular space] → H+ [cytosol] + Indanyl Glucuronide M1 [cytosol]

224. beta-glucuronidase reaction product export Indinavir (INVte)
   Indinavir [cytosol] → Indinavir [extracellular space]

225. Glucuronate transport in via proton symport Isosorbide 5-Mononitrate 2-Beta-D-Glucuronide (ISOSORBIDE_5MN_GLCt2)
   H+ [extracellular space] + Isosorbide 5-Mononitrate 2-Beta-D-Glucuronide [extracellular space] → H+ [cytosol] + Isosorbide 5-Mononitrate 2-Beta-D-Glucuronide [cytosol]

226. beta-glucuronidase reaction product export Isosorbide 5-Mononitrate (ISOSORBIDE_5MNte)
   Isosorbide 5-Mononitrate [cytosol] → Isosorbide 5-Mononitrate [extracellular space]

227. Glucuronate transport in via proton symport Ketoprofen Glucuronide (KPROFEN_GLCt2)
   H+ [extracellular space] + Ketoprofen Glucuronide [extracellular space] → H+ [cytosol] + Ketoprofen Glucuronide [cytosol]

228. beta-glucuronidase reaction product export Ketoprofen (2-(3-Benzoylphenyl)Propionic Acid) (KPROFENte)
   Ketoprofen (2-(3-Benzoylphenyl)Propionic Acid) [cytosol] → Ketoprofen (2-(3-Benzoylphenyl)Propionic Acid) [extracellular space]

229. Lactulose transport via proton symport (LACTLt)
   H+ [extracellular space] + Lactulose [extracellular space] ⇌ H+ [cytosol] + Lactulose [cytosol]

230. beta-glucuronidase reaction product export Losartan-E3174/ losartan-M6 (LST4EXPte)
   Losartan-E3174/ losartan-M6 [cytosol] → Losartan-E3174/ losartan-M6 [extracellular space]

231. Glucuronate transport in via proton symport Losartan-N1-glucuronide (LSTN1GLUCt2)
   H+ [extracellular space] + Losartan-N1-glucuronide [extracellular space] → H+ [cytosol] + Losartan-N1-glucuronide [cytosol]

232. Glucuronate transport in via proton symport Losartan-M4 (glucuronide derivative) (LSTNM4t2)
   H+ [extracellular space] + Losartan-M4 (glucuronide derivative) [extracellular space] → H+ [cytosol] + Losartan-M4 (glucuronide derivative) [cytosol]

233. Glucuronate transport in via proton symport Losartan-N2-glucuronide / Losartan-M7 (LSTNM7t2)
   H+ [extracellular space] + Losartan-N2-glucuronide / Losartan-M7 [extracellular space] → H+ [cytosol] + Losartan-N2-glucuronide / Losartan-M7 [cytosol]

234. beta-glucuronidase reaction product export Losartan (LSTNte)
   Losartan [cytosol] → Losartan [extracellular space]

235. L-lysine transport via ABC system (LYSabc), EC 3.6.3.21
   ATP [cytosol] + H2O [cytosol] + L-lysine [extracellular space] → ADP [cytosol] + H+ [cytosol] + L-lysine [cytosol] + phosphate [cytosol]
   Genes: 515620.4.2418_26.peg

236. L-Lactate Reversible Transport via Proton Symport (L_LACt2r)
   H+ [extracellular space] + L-lactate [extracellular space] ⇌ H+ [cytosol] + L-lactate [cytosol]

237. maltohexaose transport via ABC system (MALTHXabc)
   ATP [cytosol] + H2O [cytosol] + Maltohexaose [extracellular space] → ADP [cytosol] + H+ [cytosol] + Maltohexaose [cytosol] + phosphate [cytosol]
   Genes: g.1895.peg.198 or g.1895.peg.610 or g.1895.peg.104

238. Maltotriose transport via ABC system (MALTTRabc), EC 3.6.3
   ATP [cytosol] + H2O [cytosol] + maltotriose [extracellular space] → ADP [cytosol] + H+ [cytosol] + maltotriose [cytosol] + phosphate [cytosol]
   Genes: unknown gene and g.1895.peg.104 and g.1895.peg.198 and g.1895.peg.610

239. maltose transport via ABC system (MALTabc), EC 3.6.3.19
   ATP [cytosol] + H2O [cytosol] + Maltose [extracellular space] → ADP [cytosol] + H+ [cytosol] + Maltose [cytosol] + phosphate [cytosol]
   Genes: g.1895.peg.10 or (g.1895.peg.104 and g.1895.peg.198 and g.1895.peg.610)

240. maltose transport via PEP:Pyr PTS (MALTpts)
   Maltose [extracellular space] + Phosphoenolpyruvate [cytosol] → Maltose 6-phosphate [cytosol] + Pyruvate [cytosol]
   Genes: unknown gene and (g.1895.peg.183 or g.1895.peg.1374) and unknown genes

241. D-mannose transport via PEP:Pyr PTS (MANpts)
   D-Mannose [extracellular space] + Phosphoenolpyruvate [cytosol] → D-Mannose 6-phosphate [cytosol] + Pyruvate [cytosol]
   Genes: unknown genes and (g.1895.peg.183 or g.1895.peg.1374) and unknown gene

242. Glucuronate transport in via proton symport Midazolam-glucuronide (MDZGLCt2)
   H+ [extracellular space] + Midazolam-Glucuronide [extracellular space] → H+ [cytosol] + Midazolam-Glucuronide [cytosol]

243. Glucuronate transport in via proton symport Midazolam Glucuronide (MDZ_GLCt2)
   H+ [extracellular space] + Midazolam Glucuronide [extracellular space] → H+ [cytosol] + Midazolam Glucuronide [cytosol]

244. beta-glucuronidase reaction product export Midazolam (MDZte)
   Midazolam [cytosol] → Midazolam [extracellular space]

245. Melibiose transport in via symport, reversible (MELIBt2r)
   H+ [extracellular space] + Melibiose [extracellular space] ⇌ H+ [cytosol] + Melibiose [cytosol]
   Genes: g.1895.peg.1554

246. L-methionine reversible transport via proton symport (METt2r)
   H+ [extracellular space] + L-methionine [extracellular space] ⇌ H+ [cytosol] + L-methionine [cytosol]

247. magnesium transport via ABC system (MG2abc), EC 3.6.3.2
   ATP [cytosol] + H2O [cytosol] + magnesium [extracellular space] → ADP [cytosol] + H+ [cytosol] + magnesium [cytosol] + phosphate [cytosol]

248. Glucuronate transport in via proton symport Misonidazole Glucuronide (MISO_GLCt2)
   H+ [extracellular space] + Misonidazole Glucuronide [extracellular space] → H+ [cytosol] + Misonidazole Glucuronide [cytosol]

249. beta-glucuronidase reaction product export Misonidazole (MISOte)
   Misonidazole [cytosol] → Misonidazole [extracellular space]

250. Menaquinone Secretion/ Uptake (Menaquinone 8) (MK8t)
   Menaquinone 8 [cytosol] ⇌ Menaquinone 8 [extracellular space]

251. mannitol transport via PEP:Pyr PTS (MNLpts)
   D-Mannitol [extracellular space] + Phosphoenolpyruvate [cytosol] → D-Mannitol 1-phosphate [cytosol] + Pyruvate [cytosol]
   Genes: unknown genes and (g.1895.peg.1374 or g.1895.peg.183)

252. manganese transport in via proton symport (MNt2)
   H+ [extracellular space] + Mn2+ [extracellular space] → H+ [cytosol] + Mn2+ [cytosol]

253. Glucuronate transport in via proton symport Morphine 3-Glucuronide (MRPHN_3GLCt2)
   H+ [extracellular space] + Morphine 3-Glucuronide [extracellular space] → H+ [cytosol] + Morphine 3-Glucuronide [cytosol]

254. Glucuronate transport in via proton symport Morphine 6-Glucuronide (MRPHN_6GLCt2)
   H+ [extracellular space] + Morphine 6-Glucuronide [extracellular space] → H+ [cytosol] + Morphine 6-Glucuronide [cytosol]

255. beta-glucuronidase reaction product export Morphine (MRPHNte)
   Morphine [cytosol] → Morphine [extracellular space]

256. Glucuronate transport in via proton symport Metronidazole Beta-D-Glucuronide (MTZ_GLCt2)
   H+ [extracellular space] + Metronidazole Beta-D-Glucuronide [extracellular space] → H+ [cytosol] + Metronidazole Beta-D-Glucuronide [cytosol]

257. beta-glucuronidase reaction product export Metronidazole (MTZte)
   Metronidazole [cytosol] → Metronidazole [extracellular space]

258. Nicotinic acid transport by proton symport reversible (NACt2r)
   H+ [cytosol] + Nicotinate [cytosol] ⇌ H+ [extracellular space] + Nicotinate [extracellular space]

259. Sodium Proton Antiporter (H:Na Is 1:1) (NAt3_1)
   H+ [extracellular space] + Sodium [cytosol] ⇌ H+ [cytosol] + Sodium [extracellular space]
   Genes: g.1895.peg.1395 or (g.1895.peg.1395 and unknown gene)

260. Transport of Ammonium ion (NH4tb), EC 3.2.1.18
   Ammonium [extracellular space] ⇌ Ammonium [cytosol]

261. Glucuronate transport in via proton symport Nisoldipine (M5) Glucuronide (NSLDP_M5_GLCt2)
   H+ [extracellular space] + Nisoldipine (M5) Glucuronide [extracellular space] → H+ [cytosol] + Nisoldipine (M5) Glucuronide [cytosol]

262. beta-glucuronidase reaction product export Nisoldipine (M5) (NSLDP_M5te)
   Nisoldipine (M5) [cytosol] → Nisoldipine (M5) [extracellular space]

263. Glucuronate transport in via proton symport Norverapamil Glucuronide (NVERP_GLCt2)
   H+ [extracellular space] + Norverapamil Glucuronide [extracellular space] → H+ [cytosol] + Norverapamil Glucuronide [cytosol]

264. beta-glucuronidase reaction product export Norverapamil (NVERPte)
   Norverapamil [cytosol] → Norverapamil [extracellular space]

265. Glucuronate transport in via proton symport N-Hydroxylated Phenacetin Glucuronide (N_OH_PHTN_GLCt2)
   N-Hydroxylated Phenacetin Glucuronide [extracellular space] + H+ [extracellular space] → N-Hydroxylated Phenacetin Glucuronide [cytosol] + H+ [cytosol]

266. beta-glucuronidase reaction product export N-Hydroxylated Phenacetin (N_OH_PHTNte)
   N-Hydroxylated Phenacetin [cytosol] → N-Hydroxylated Phenacetin [extracellular space]

267. O2 Transport (Diffusion) (O2t)
   O2 [extracellular space] ⇌ O2 [cytosol]

268. Fatty Acid Transport via Diffusion (OCDCAtr)
   octadecanoate (n-C18:0) [extracellular space] ⇌ octadecanoate (n-C18:0) [cytosol]

269. Glucuronate transport in via proton symport O-Desmethylepigalantamine Glucuronide (ODSM_EGLTMN_GLCt2)
   H+ [extracellular space] + O-Desmethylepigalantamine Glucuronide [extracellular space] → H+ [cytosol] + O-Desmethylepigalantamine Glucuronide [cytosol]

270. beta-glucuronidase reaction product export O-Desmethylepigalantamine (ODSM_EGLTMNte)
   O-Desmethylepigalantamine [cytosol] → O-Desmethylepigalantamine [extracellular space]

271. Glucuronate transport in via proton symport O-Desmethylgalantamine Glucuronide (ODSM_GLTMN_GLCt2)
   H+ [extracellular space] + O-Desmethylgalantamine Glucuronide [extracellular space] → H+ [cytosol] + O-Desmethylgalantamine Glucuronide [cytosol]

272. beta-glucuronidase reaction product export O-Desmethylgalantamine (ODSM_GLTMNte)
   O-Desmethylgalantamine [cytosol] → O-Desmethylgalantamine [extracellular space]

273. Glucuronate transport in via proton symport Etravarine Monohydroxylated Glucuronide (M7) (OH_ETR_GLCt2)
   H+ [extracellular space] + Etravarine Monohydroxylated Glucuronide (M7) [extracellular space] → H+ [cytosol] + Etravarine Monohydroxylated Glucuronide (M7) [cytosol]

274. beta-glucuronidase reaction product export Etravarine Monohydroxylated (M1  M2  M3) (OH_ETRte)
   Etravarine Monohydroxylated (M1, M2, M3) [cytosol] → Etravarine Monohydroxylated (M1, M2, M3) [extracellular space]

275. Glucuronate transport in via proton symport Phenobarbital O-Glucuronide (OH_PBL_GLCt2)
   H+ [extracellular space] + Phenobarbital O-Glucuronide [extracellular space] → H+ [cytosol] + Phenobarbital O-Glucuronide [cytosol]

276. beta-glucuronidase reaction product export P-Hydroxyphenobarbital (OH_PBLte)
   P-Hydroxyphenobarbital [cytosol] → P-Hydroxyphenobarbital [extracellular space]

277. Lead (Pb+2) ABC transporter (PBt)
   ATP [cytosol] + H2O [cytosol] + Lead [cytosol] → ADP [cytosol] + H+ [cytosol] + Lead [extracellular space] + phosphate [cytosol]
   Genes: g.1895.peg.280 or g.1895.peg.2612 or g.1895.peg.316

278. p-cresol transport via proton symport (PCRESOLt2r)
   H+ [extracellular space] + p-Cresol [extracellular space] ⇌ H+ [cytosol] + p-Cresol [cytosol]

279. Glucuronate transport in via proton symport 3-(3-Hydroxyphenyl)Propionate Glucuronide (PHPPA_GLCt2)
   H+ [extracellular space] + 3-(3-Hydroxyphenyl)Propionate Glucuronide [extracellular space] → H+ [cytosol] + 3-(3-Hydroxyphenyl)Propionate Glucuronide [cytosol]

280. beta-glucuronidase reaction product export 3-(3-hydroxyphenyl)propionate (PHPPAte)
   p-hydroxyphenylpropionic acid [cytosol] → p-hydroxyphenylpropionic acid [extracellular space]

281. Glucuronate transport in via proton symport Phenacetin Glucuronide (PHTN_GLCt2)
   H+ [extracellular space] + Phenacetin Glucuronide [extracellular space] → H+ [cytosol] + Phenacetin Glucuronide [cytosol]

282. phosphate transport via ABC system (PIabc), EC 3.6.3.27
   ATP [cytosol] + H2O [cytosol] + phosphate [extracellular space] → ADP [cytosol] + H+ [cytosol] + 2 phosphate [cytosol]
   Genes: g.1895.peg.1000 and g.1895.peg.1658 and g.1895.peg.1076 and g.1895.peg.1528

283. PIt7ir
   3 Sodium [extracellular space] + phosphate [extracellular space] → 3 Sodium [cytosol] + phosphate [cytosol]
   Genes: g.1895.peg.492 or g.1895.peg.478